A KEGG organism pathway
Organism: Halobacillus amylolyticus (Prokaryotes > Bacteria > Bacilli > Halobacillus)
Projected from a reference pathway through KEGG orthologs, so not all of it need apply to this organism.

[Reaction sequence 1]
1) D-Fructose 6-phosphate + D-Glyceraldehyde 3-phosphate <=> D-Erythrose 4-phosphate + D-Xylulose 5-phosphate (R01067, EC 2.2.1.1). Catalysed by transketolase: tkt (MUO15_03570).
2) D-Erythrose 4-phosphate + D-Fructose 6-phosphate <=> Sedoheptulose 7-phosphate + D-Glyceraldehyde 3-phosphate. Sedoheptulose 7-phosphate + D-Glyceraldehyde 3-phosphate <=> D-Erythrose 4-phosphate + D-Fructose 6-phosphate (R08575, EC 2.2.1.2). Catalysed by transaldolase: fsa (MUO15_16785).
3) Sedoheptulose 7-phosphate + D-Glyceraldehyde 3-phosphate <=> D-Ribose 5-phosphate + D-Xylulose 5-phosphate (R01641, EC 2.2.1.1). Catalysed by transketolase: tkt.
4) D-Xylulose 5-phosphate <=> D-Ribulose 5-phosphate. D-Ribulose 5-phosphate <=> D-Xylulose 5-phosphate (R01529, EC 5.1.3.1). Catalysed by ribulose-phosphate 3-epimerase: rpe (MUO15_04455).
5) D-Ribulose 5-phosphate <=> D-Ribose 5-phosphate. D-Ribose 5-phosphate <=> D-Ribulose 5-phosphate (R01056, EC 5.3.1.6). Catalysed by ribose 5-phosphate isomerase A: rpiA (MUO15_16040); ribose 5-phosphate isomerase B: rpiB (MUO15_16865).

[Reaction sequence 2 (genes listed for only part of it)]
1) beta-D-Glucose 6-phosphate => D-Glucono-1,5-lactone 6-phosphate. Reaction R02736 or R10907. No gene is listed for this step.
2) D-Glucono-1,5-lactone 6-phosphate => 6-Phospho-D-gluconate. Reaction R02035. No gene is listed for this step.
3) 6-Phospho-D-gluconate => D-Ribulose 5-phosphate. 6-Phospho-D-gluconate + NADP+ <=> D-Ribulose 5-phosphate + CO2 + NADPH + H+ (R01528, EC 1.1.1.44). Catalysed by 6-phosphogluconate dehydrogenase: gnd (MUO15_14935). Alternatively: 6-Phospho-D-gluconate + NAD+ <=> D-Ribulose 5-phosphate + CO2 + NADH + H+ (R10221, EC 1.1.1.343). Catalysed by 6-phosphogluconate dehydrogenase: gnd.
4) D-Ribulose 5-phosphate <=> D-Xylulose 5-phosphate. Reaction R01529 (rpe), as in step 4 of reaction sequence 1.
5) From the product of step 3: D-Ribulose 5-phosphate <=> D-Ribose 5-phosphate. Reaction R01056 (rpiA, rpiB), as in step 5 of reaction sequence 1.
6) D-Ribose 5-phosphate + D-Xylulose 5-phosphate <=> Sedoheptulose 7-phosphate + D-Glyceraldehyde 3-phosphate. Reaction R01641 (tkt), as in step 3 of reaction sequence 1.
7) Sedoheptulose 7-phosphate + D-Glyceraldehyde 3-phosphate <=> D-Erythrose 4-phosphate + D-Fructose 6-phosphate. Reaction R08575 (fsa), as in step 2 of reaction sequence 1.
8) D-Erythrose 4-phosphate + D-Xylulose 5-phosphate <=> D-Fructose 6-phosphate + D-Glyceraldehyde 3-phosphate. Reaction R01067 (tkt), as in step 1 of reaction sequence 1.
9) D-Fructose 6-phosphate <=> alpha-D-Glucose 6-phosphate. alpha-D-Glucose 6-phosphate <=> D-Fructose 6-phosphate (R13199, EC 5.3.1.9). Catalysed by glucose-6-phosphate isomerase: MUO15_20165.
10) alpha-D-Glucose 6-phosphate <=> beta-D-Glucose 6-phosphate (R02739, EC 5.3.1.9). Catalysed by glucose-6-phosphate isomerase: MUO15_20165.

[Reaction sequence 3 (genes listed for only part of it)]
1) D-Ribulose 5-phosphate + Formaldehyde <=> D-arabino-Hex-3-ulose 6-phosphate. Reaction R05338. No gene is listed for this step.
2) D-arabino-Hex-3-ulose 6-phosphate <=> D-Fructose 6-phosphate. Reaction R05339. No gene is listed for this step.
3) D-Fructose 6-phosphate => D-Fructose 1,6-bisphosphate. ATP + D-Fructose 6-phosphate <=> ADP + D-Fructose 1,6-bisphosphate (R00756, EC 2.7.1.11). Catalysed by 6-phosphofructokinase 1: pfkA (MUO15_20740).
4) D-Fructose 1,6-bisphosphate <=> D-Glyceraldehyde 3-phosphate. D-Fructose 1,6-bisphosphate <=> Glycerone phosphate + D-Glyceraldehyde 3-phosphate (R01068, EC 4.1.2.13). Catalysed by fructose-bisphosphate aldolase, class I: MUO15_10985; fructose-bisphosphate aldolase, class II: fba (MUO15_16780).

[Further reactions]
* 2-Dehydro-3-deoxy-6-phospho-D-gluconate <=> D-Glyceraldehyde 3-phosphate + Pyruvate (R05605, EC 4.1.2.14). Catalysed by 2-dehydro-3-deoxyphosphogluconate aldolase / (4S)-4-hydroxy-2-oxoglutarate aldolase: MUO15_18335.
* D-Ribose 5-phosphate <=> 5-Phospho-alpha-D-ribose 1-diphosphate. ATP + D-Ribose 5-phosphate <=> AMP + 5-Phospho-alpha-D-ribose 1-diphosphate (R01049, EC 2.7.6.1). Catalysed by ribose-phosphate pyrophosphokinase: MUO15_11040, MUO15_13690.
* 2-Dehydro-3-deoxy-D-gluconate => 2-Dehydro-3-deoxy-6-phospho-D-gluconate. ATP + 2-Dehydro-3-deoxy-D-gluconate <=> ADP + 2-Dehydro-3-deoxy-6-phospho-D-gluconate (R01541, EC 2.7.1.45). Catalysed by 2-dehydro-3-deoxygluconokinase: MUO15_18330.
* D-Fructose 1,6-bisphosphate => D-Fructose 6-phosphate. D-Fructose 1,6-bisphosphate + H2O <=> D-Fructose 6-phosphate + Orthophosphate (R00762, EC 3.1.3.11). Catalysed by fructose-1,6-bisphosphatase II: glpX (MUO15_16800), glpX (MUO15_20030).
* alpha-D-Glucose 6-phosphate <=> beta-D-Fructose 6-phosphate (R02740, EC 5.3.1.9). Catalysed by glucose-6-phosphate isomerase: MUO15_20165.
* D-Gluconic acid => 6-Phospho-D-gluconate. ATP + D-Gluconic acid <=> ADP + 6-Phospho-D-gluconate (R01737, EC 2.7.1.12). Catalysed by gluconokinase: gntK (MUO15_14930).
* D-Gluconic acid => 2-Keto-D-gluconic acid. D-Gluconic acid + FAD <=> 2-Keto-D-gluconic acid + FADH2 (R01741, EC 1.1.99.3). Catalysed by gluconate 2-dehydrogenase alpha chain: MUO15_08895; gluconate 2-dehydrogenase gamma chain: MUO15_08890.
* D-Ribose <=> D-Ribose 5-phosphate. ATP + D-Ribose <=> ADP + D-Ribose 5-phosphate (R01051, EC 2.7.1.15). Catalysed by ribokinase: rbsK (MUO15_17770).
* alpha-D-Ribose 1-phosphate <=> D-Ribose 5-phosphate (R01057, EC 5.4.2.2, 5.4.2.7). Catalysed by phosphoglucomutase: MUO15_19005; phosphopentomutase: deoB (MUO15_02420).
* 2-Deoxy-D-ribose 1-phosphate <=> 2-Deoxy-D-ribose 5-phosphate (R02749, EC 5.4.2.7). Catalysed by phosphopentomutase: deoB.
* 2-Deoxy-D-ribose 5-phosphate <=> D-Glyceraldehyde 3-phosphate. 2-Deoxy-D-ribose 5-phosphate <=> D-Glyceraldehyde 3-phosphate + Acetaldehyde (R01066, EC 4.1.2.4). Catalysed by deoxyribose-phosphate aldolase: deoC (MUO15_01640).
* Deoxyribose <=> 2-Deoxy-D-ribose 5-phosphate. 2-Deoxy-D-ribose 5-phosphate + ADP <=> Deoxyribose + ATP (R02750, EC 2.7.1.15). Catalysed by ribokinase: rbsK.

Name of this pathway: Pentose phosphate pathway - Halobacillus amylolyticus
KEGG pathway hamy00030
Class: Metabolism > Carbohydrate metabolism

[Modules complete in this genome]
* PRPP biosynthesis, ribose-5P => PRPP (M00005)
* Pentose phosphate pathway, non-oxidative phase, fructose-6P => ribose-5P (M00007)
